Pathway: Taste transduction - Propithecus coquereli (Coquerel's sifaka)
KEGG pathway pcoq04742
Organism: Propithecus coquereli (Coquerel's sifaka) (Eukaryotes > Animals > Mammals > Primates)
Genes are placed on KEGG's reference pathway by orthology. The organism may not use every step.
Class: Organismal Systems > Sensory system

## Interactions and regulation (reference wiring, genes placed by orthology)
* Saccharin sodium anhydrous/Acesulfame potassium (NF)/Cyclamate activates the complex of TAS1R3 + TAS1R2.
* The complex of TAS1R3 + TAS1R2 activates GNB3.
* GNB3 activates PLCB1 group (PLCB1, PLCB4, PLCB2, PLCB3) and PDE1C/PDE1A/PDE1B.
* PLCB1 group activates D-myo-Inositol 1,4,5-trisphosphate.
* D-myo-Inositol 1,4,5-trisphosphate activates ITPR3.
* Sucrose/D-Fructose/D-Glucose activates the complex of TAS1R3 + TAS1R2.
* D-Phenylalanine/D-Alanine/D-Serine activates the complex of TAS1R3 + TAS1R2.
* ADCY4/ADCY6/ADCY8 activates 3',5'-Cyclic AMP.
* 3',5'-Cyclic AMP activates PRKACA/PRKACB.
* TAS1R2 binds TAS1R3.
* Calcium cation activates TRPM5.
* GMP activates GRM1/GRM4 and TAS1R3.
* TAS1R3 activates GNB3.
* IMP activates GRM1/GRM4 and TAS1R3.
* L-Glutamate activates GRM1/GRM4 and TAS1R3.
* Acetylcholine activates CHRM3.
* ATP activates P2RX2, P2RX3, P2RY1 and P2RY4.
* Hydrochloric acid activates PKD2L1.
* Citrate activates PKD2L1.
* (S)-Malate activates PKD2L1.
* 4-Aminobutanoate activates GABBR2/GABBR1 and GABRA2 group (GABRA2, GABRA4, GABRA6, GABRA1, GABRA5, GABRA3).
* Serotonin activates HTR1E group (HTR1E, HTR1F, HTR1B, HTR1D, HTR1A).
* Serotonin activates HTR3A by binding.

## Genes
* ENTPD2 (105818676): ectonucleoside triphosphate diphosphohydrolase 2 isoform X1 [K01509; EC 3.6.1.-]
* CHRM3 (105823096): muscarinic acetylcholine receptor M3 [K04131]
* HTR1E (105805330): 5-hydroxytryptamine receptor 1 [K04153]
* HTR1F (105810357): 5-hydroxytryptamine receptor 1 [K04153]
* HTR1B (105811779): 5-hydroxytryptamine receptor 1 [K04153]
* HTR1D (105815680): 5-hydroxytryptamine receptor 1 [K04153]
* HTR1A (105826560): 5-hydroxytryptamine receptor 1 [K04153]
* P2RY1 (105809122): P2Y purinoceptor 1 [K04270]
* P2RY4 (105809558): P2Y purinoceptor 4 [K04271]
* CACNA1A (105807961): voltage-dependent P/Q-type calcium channel subunit alpha-1A isoform X1 [K04344]
* PRKACA (105807940): cAMP-dependent protein kinase catalytic subunit alpha isoform X1 [K04345; EC 2.7.11.11]
* PRKACB (105823839): cAMP-dependent protein kinase catalytic subunit beta isoform X1 [K04345; EC 2.7.11.11]
* GRM1 (105819328): metabotropic glutamate receptor 1 isoform X1 [K04603]
* GRM4 (105812202): metabotropic glutamate receptor 4 [K04607]
* GABBR2 (105805382): gamma-aminobutyric acid type B receptor subunit 2 [K04615]
* GABBR1 (105823039): gamma-aminobutyric acid type B receptor subunit 1 [K04615]
* TAS1R2 (105820447): taste receptor type 1 member 2 [K04625]
* TAS1R3 (105820956): taste receptor type 1 member 3 [K04626]
* HTR3A (105822223): 5-hydroxytryptamine receptor 3A [K04819]
* SCNN1A (105805079): amiloride-sensitive sodium channel subunit alpha [K04824]
* SCNN1B (105810902): amiloride-sensitive sodium channel subunit beta [K04825]
* SCNN1G (105810889): amiloride-sensitive sodium channel subunit gamma [K04827]
* ASIC2 (105813532): acid-sensing ion channel 2 isoform X1 [K04828]
* SCN2A (105819549): voltage-gated sodium channel type II alpha [K04834]
* SCN9A (105819552): voltage-gated sodium channel type IX alpha [K04841]
* CACNA1C (105815791): voltage-dependent L-type calcium channel subunit alpha-1C isoform X1 [K04850]
* KCNK5 (105821435): potassium channel subfamily K member 5 [K04916]
* HCN4 (105807256): hyperpolarization activated cyclic nucleotide-gated potassium channel 4 [K04957]
* ITPR3 (105821681): inositol 1,4,5-trisphosphate receptor type 3 [K04960]
* TRPM5 (105816564): transient receptor potential cation channel subfamily M member 5 [K04980]
* PKD2L1 (105824290): polycystin 2L1 [K04990]
* GABRA2 (105806682): gamma-aminobutyric acid receptor subunit alpha-2 [K05175]
* GABRA4 (105806700): gamma-aminobutyric acid receptor subunit alpha-4 [K05175]
* GABRA6 (105810760): gamma-aminobutyric acid receptor subunit alpha-6 [K05175]
* GABRA1 (105810761): gamma-aminobutyric acid receptor subunit alpha-1 [K05175]
* GABRA5 (105813334): gamma-aminobutyric acid receptor subunit alpha-5 [K05175]
* GABRA3 (105822891): gamma-aminobutyric acid receptor subunit alpha-3 isoform X1 [K05175]
* P2RX2 (105820715): P2X purinoceptor 2 [K05216]
* P2RX3 (105810041): P2X purinoceptor 3 [K05217]
* PLCB1 (105806167): LOW QUALITY PROTEIN: 1-phosphatidylinositol 4,5-bisphosphate phosphodiesterase beta-1 [K05858; EC 3.1.4.11]
* PLCB4 (105806182): 1-phosphatidylinositol 4,5-bisphosphate phosphodiesterase beta-4 isoform X1 [K05858; EC 3.1.4.11]
* PLCB2 (105814456): 1-phosphatidylinositol 4,5-bisphosphate phosphodiesterase beta-2 [K05858; EC 3.1.4.11]
* PLCB3 (105827297): 1-phosphatidylinositol 4,5-bisphosphate phosphodiesterase beta-3 isoform X1 [K05858; EC 3.1.4.11]
* GNB3 (105805044): guanine nucleotide-binding protein G(I)/G(S)/G(T) subunit beta-3 isoform X1 [K07825]
* ADCY4 (105812764): adenylate cyclase type 4 [K08044; EC 4.6.1.1]
* ADCY6 (105818188): adenylate cyclase type 6 [K08046; EC 4.6.1.1]
* ADCY8 (105813348): adenylate cyclase type 8 isoform X1 [K08048; EC 4.6.1.1]
* 105805015: LOW QUALITY PROTEIN: taste receptor type 2 member 13-like [K08474]
* TAS2R5 (105814676): taste receptor type 2 member 5 [K08474]
* TAS2R38 (105814699): taste receptor type 2 member 38 [K08474]
* 105815436: taste receptor type 2 member 41-like [K08474]
* PDE1C (105805809): calcium/calmodulin-dependent 3',5'-cyclic nucleotide phosphodiesterase 1C [K13755; EC 3.1.4.17]
* PDE1A (105815886): calcium/calmodulin-dependent 3',5'-cyclic nucleotide phosphodiesterase 1A [K13755; EC 3.1.4.17]
* PDE1B (105818336): calcium/calmodulin-dependent 3',5'-cyclic nucleotide phosphodiesterase 1B isoform X1 [K13755; EC 3.1.4.17]
